Cellular respiration > glycolysis > methylglyoxal degradation > lactoyl-glutathione lyase (GLX1)
Musa acuminata, MapMan bin assignment (PLAZA 5.0)

Identifier: 2.1.2.1
Parent bin: Cellular respiration > glycolysis > methylglyoxal degradation

Genes assigned to this bin (6):
Ma06_g07450 Ma06_g21080 Ma09_g15570 Ma09_g29520 Ma09_g30880 Ma11_g01870
